# Protein homeostasis > ubiquitin-proteasome system > ubiquitin-fold protein conjugation > Cullin-based ubiquitylation complexes > CUL3-BTB E3 ubiquitin ligase complexes > BTB/POZ substrate adaptor activities > substrate adaptor (NCL/NCH)

Organism: Carpinus fangiana
Source: MapMan bin assignment (PLAZA 5.0)

Genes assigned to this bin (1):
- Cfa004104

Identifier: 19.2.2.8.2.2.9
Parent bin: Protein homeostasis > ubiquitin-proteasome system > ubiquitin-fold protein conjugation > Cullin-based ubiquitylation complexes > CUL3-BTB E3 ubiquitin ligase complexes > BTB/POZ substrate adaptor activities
